Organism: Cardamine hirsuta
Source: MapMan bin assignment (PLAZA 5.0)

Genes assigned to this bin (3):
- CARHR069400
- CARHR108210
- CARHR160890

MapMan bin: Vesicle trafficking > endocytic trafficking > Retromer-mediated protein recycling > Retromer complex > component VPS35
Identifier: 22.4.2.1.1
Parent bin: Vesicle trafficking > endocytic trafficking > Retromer-mediated protein recycling > Retromer complex
